Target: ULK4
Organism: Homo sapiens
Evidence: text mining, prediction, high-throughput screens or automatic expansion of pathway diagrams; not curated as such by hand
Identifier: Q96C45
Protein name: Inactive serine/threonine-protein kinase ULK4

Text-mined or predicted regulation:
AR (Androgen receptor) regulates transcription of ULK4 [HTRIdb, PAZAR, DoRothEA confidence D; PMID 20610535]
Transcription factors without a cited paper, each regulates transcription of ULK4: CEBPA, CTCF, E2F1, E2F4, ESR1, ETS1, FOS, FOXA1, GATA2, GATA3, HNF4A, PRDM14, SPI1, STAT1, TAL1, TFAP2C, VDR [PAZAR, DoRothEA confidence D]; ELF1, ELK4, EP300, PAX5 [ENCODE-proximal]; ETV4, GTF2B, HES1, HIF1A, NR2F6, PRDM1, USF1, XBP1 [ReMap, DoRothEA confidence D]; MITF [PAZAR, ReMap, DoRothEA confidence B]; RUNX1 [HOCOMOCO, PAZAR, DoRothEA confidence C]